Organism: Chryseobacterium angstadtii. Proteins placed by automatic annotation (unreviewed entries).

Member: tRNA-guanosine(34) preQ1 transglycosylase (EC 2.4.2.29). Genes: tgt (ACM46_02040, A0A0J7IJQ0)
  7-aminomethyl-7-carbaguanine + guanosine(34) in tRNA = 7-aminomethyl-7-carbaguanosine(34) in tRNA + guanine [RHEA:24104]
Member: S-adenosylmethionine:tRNA ribosyltransferase-isomerase (EC 2.4.99.17). Genes: queA (ACM46_09760, A0A0J7IEV0)
  7-aminomethyl-7-carbaguanosine(34) in tRNA + S-adenosyl-L-methionine = epoxyqueuosine(34) in tRNA + adenine + L-methionine + 2 H(+) [RHEA:32155]
Member: epoxyqueuosine reductase (EC 1.17.99.6). Genes: queG (ACM46_18275, A0A0J7I304)
  epoxyqueuosine(34) in tRNA + AH2 = queuosine(34) in tRNA + A + H2O [RHEA:32159]

Pathway: tRNA-queuosine biosynthesis (trna modification) in Chryseobacterium angstadtii.
